One subsystem of Gut microbiome atlas model msp_0971, a genome-scale metabolic model of Bacteroides sartorii (metagenomic species pangenome msp_0971): 15 reactions.
The model file names no subsystems; reactions are grouped by the subsystem or pathway that their identifiers have in BiGG, VMH, KEGG or MetaCyc, so a group may be only a fragment of its pathway.

reaction | equation | compartment | EC | gene rule | PMID
L-Tyrosine:2-oxoglutarate aminotransferase | 2-Oxoglutarate + L-Tyrosine <-> L-Glutamate + p-hydroxyphenylpyruvate | cytosol | 2.6.1.1, 2.6.1.1, 2.6.1.9, 2.6.1.5, 2.6.1.57, 2.6.1.9 | - | -
S-adenosyl-L-methionine:3-hexaprenyl-4,5-dihydroxylate | S-Adenosyl-L-methionine + 3-Hexaprenyl-4,5-dihydroxybenzoate -> S-Adenosyl-homocysteine + H+ + 3-Hexaprenyl-4-hydroxy-5-methoxybenzoate | cytosol | 2.1.1.114 | - | -
S-adenosyl-L-methionine:2-nonaprenyl-3-methyl-5-hydroxy-6-methoxy- | S-Adenosyl-L-methionine + 3-Demethylubiquinone-9 <-> S-Adenosyl-homocysteine + Ubiquinone-9 | cytosol | 2.1.1.64 | - | -
3-demethylubiquinone-9 3-o-methyltransferase | S-Adenosyl-L-methionine + 2-Octaprenyl-3-methyl-5-hydroxy-6-methoxy-1,4-benzoquinone <-> S-Adenosyl-homocysteine + Ubiquinone-8 | cytosol | 2.1.1.64 | - | -
2-hexaprenyl-3-methyl-5-hydroxy-6-methoxy-1,4-benzoquinone methyltransferase, mitochondrial | S-Adenosyl-L-methionine + 2-Hexaprenyl-3-methyl-5-hydroxy-6-methoxy-1,4-benzoquinone <-> S-Adenosyl-homocysteine + H+ + Ubiquinone-6 | cytosol | 2.1.1.114 | - | -
S-adenosyl-L-methionine:3-polyprenylcatechol 1-O-methyltransferase | S-Adenosyl-L-methionine + 3-Polyprenylcatechol <-> S-Adenosyl-homocysteine + 2-Polyprenyl-6-methoxyphenol | cytosol | 2.1.1.- | - | -
S-adenosyl-L-methionine:3-Polyprenyl-4,5-dihydroxylate5-O-methyltransferase | S-Adenosyl-L-methionine + 3-Polyprenyl-4,5-dihydroxybenzoate <-> S-Adenosyl-homocysteine + 3-Polyprenyl-4-hydroxy-5-methoxybenzoate | cytosol | 2.1.1.114 | - | -
Octaprenyl-hydroxybenzoate decarboxylase | H+ + 3-Octaprenyl-4-hydroxybenzoate -> CO2 + 2-Octaprenylphenol | cytosol | 4.1.1.- | - | -
2-octaprenyl-6-hydroxyphenol methylase | S-Adenosyl-L-methionine + 2-Octaprenyl-6-hydroxyphenol -> S-Adenosyl-homocysteine + H+ + 2-Octaprenyl-6-methoxyphenol | cytosol | 2.1.1.64 | - | -
rxn03397 | S-Adenosyl-L-methionine + 2-Octaprenyl-6-methoxy-1,4-benzoquinone -> S-Adenosyl-homocysteine + H+ + 2-Octaprenyl-3-methyl-6-methoxy-1,4-benzoquinone | cytosol | 2.1.1.- | - | -
rxn04673 | 1-4-Dihydroxy-2-naphthoate + Phytyl diphosphate -> CO2 + PPi + H+ + Demethylphylloquinone | cytosol | 2.5.1.- | - | -
rxn04674 | S-Adenosyl-L-methionine + Demethylphylloquinone -> S-Adenosyl-homocysteine + H+ + Vitamin K1 | cytosol | 2.1.1.- | - | -
s-adenosylmethione:2-demethylmenaquinol methyltransferase | S-Adenosyl-L-methionine + H+ + 2dmmq7 -> S-Adenosyl-homocysteine + mql7 | cytosol | 2.1.1.- | - | -
rxn11642 | CO2 + 2-Polyprenylphenol <-> H+ + 4-Hydroxy-3-polyprenylbenzoate | cytosol | 4.1.1.- | - | -
2-succinyl-5-enolpyruvyl-6-hydroxy-3-cyclohexene-1-carboxylate | 2-Oxoglutarate + H+ + Isochorismate -> CO2 + 2-Succinyl-5-enolpyruvyl-6-hydroxy-3-cyclohexene-1-carboxylate | cytosol | 2.2.1.9 | - | -

Subsystem: Ubiquinone and other terpenoid-quinone biosynthesis